Folate Metabolism in Helcococcus kunzii ATCC 51366
Subsystem of EMBL GEMs Helcococcus kunzii ATCC 51366, a genome-scale metabolic model of Helcococcus kunzii ATCC 51366. It holds 4 reactions and 3 genes.
The model file names no subsystems; reactions are grouped by the subsystem or pathway that their identifiers have in BiGG, VMH, KEGG or MetaCyc, so a group may be only a fragment of its pathway.

1. Dihydrofolate reductase (DHFOR2)
   7,8-Dihydrofolate + NADP+ ⇌ NADPH + Folate  (cytosol)
   Genes: HMPREF9709_RS05370

2. Formate-tetrahydrofolate ligase (FTHFLi), EC 6.3.4.3
   ATP + Formate + 5,6,7,8-Tetrahydrofolate → 10-Formyltetrahydrofolate + ADP + Phosphate  (cytosol)
   Genes: HMPREF9709_RS02560 or HMPREF9709_RS02700

3. Methenyltetrahydrofolate cyclohydrolase (MTHFC), EC 3.5.4.9
   H2O + 5,10-Methenyltetrahydrofolate ⇌ 10-Formyltetrahydrofolate + H+  (cytosol)
   Genes: HMPREF9709_RS02560 or HMPREF9709_RS02700

4. Methylenetetrahydrofolate dehydrogenase (NADP) (MTHFD), EC 1.5.1.5
   5,10-Methylenetetrahydrofolate + NADP+ ⇌ 5,10-Methenyltetrahydrofolate + NADPH  (cytosol)
   Genes: HMPREF9709_RS02560